Organism: Pseudomonas oryzae. Proteins placed by automatic annotation (unreviewed entries).

Member: apolipoprotein N-acyltransferase (EC 2.3.1.269). Genes: lnt (SAMN05216221_4212, A0A1H1ZDP3)
  N-terminal S-1,2-diacyl-sn-glyceryl-L-cysteinyl-[lipoprotein] + a glycerophospholipid = N-acyl-S-1,2-diacyl-sn-glyceryl-L-cysteinyl-[lipoprotein] + a 2-acyl-sn-glycero-3-phospholipid + H(+) [RHEA:48228]

Pathway: lipoprotein biosynthesis (N-acyl transfer) (protein modification) in Pseudomonas oryzae.
